Urea cycle in Staphylococcus aureus subsp. aureus NCTC 8325

Class: Nitrogen metabolism. Proteins placed by automatic annotation (unreviewed entries).

Sub-pathway: L-ornithine and urea from L-arginine
Step 1 of 1: arginase (EC 3.5.3.1). Genes: SAOUHSC_02409 (Q2FW91)
  L-arginine + H2O = urea + L-ornithine [RHEA:20569]
